Organism: Gossypium hirsutum
Source: MapMan bin assignment (PLAZA 5.0)

Genes assigned to this bin (6):
Gohir.A07G029000, Gohir.D06G100800, Gohir.A06G098700, Gohir.D07G033000, Gohir.D10G078100, Gohir.A10G072900

MapMan bin: Vesicle trafficking > post-Golgi trafficking > vesicle tethering > RAB5-RAB7-dependent pathway > RAB5 canonical effector (EREX)
Identifier: 22.3.4.5.3
Parent bin: Vesicle trafficking > post-Golgi trafficking > vesicle tethering > RAB5-RAB7-dependent pathway
